L-methionine biosynthesis via salvage pathway in Fasciola gigantica

Class: Amino-acid biosynthesis. Proteins placed by automatic annotation (unreviewed entries).

Sub-pathway: S-methyl-5-thio-alpha-D-ribose 1-phosphate from S-methyl-5'-thioadenosine (phosphorylase route)
Step 1 of 1: S-methyl-5'-thioadenosine phosphorylase (EC 2.4.2.28). Genes: FGIG_05001 (A0A504Z0R6)
  S-methyl-5'-thioadenosine + phosphate = 5-(methylsulfanyl)-alpha-D-ribose 1-phosphate + adenine [RHEA:11852]
